Clusters of the STRING functional association network
Organism: Macaca mulatta
Each line gives the genes, then the name.

CFDP1, ZNHIT1, SRCAP, CFAP221, ACTR6 -> Swr1 complex
CCDC154, RCBTB1, RCBTB2, AFAP1L1, CCDC106, TPRA1 -> Mixed, incl. Actin-filament associated protein, and Polymerase switching
SNX21, SNX29, MSANTD1, RHOXF1, NATD1, ENSMMUP00000080300 -> Mixed, incl. Sorting nexin SNX20/SNX21, and Myb/SANT-like DNA-binding domain
LOC114669859, WBP1, WBP2, CD99L2, PILRA, AKAP8L, ENPP2, GSG1L2, TMEM218, CD99, PLLP, SEZ6L2, ILRUN, MALL, MICAL3, OGFOD2, SHISA3, PARP10, PHYHIP, SHISAL1, SHISAL2A, HMX2, GRINA -> Mixed, incl. Shisa family, and CD99 antigen-like protein 2
LOC114669859, CD99L2, PILRA, AKAP8L, CD99, SEZ6L2, ILRUN, MICAL3, PARP10, PHYHIP, GRINA -> Mixed, incl. CD99 antigen-like protein 2, and Inhibitor of apoptosis-promoting Bax1
AKAP8L, SEZ6L2, ILRUN, MICAL3, PHYHIP -> Mixed, incl. FAD binding domain, and Next to BRCA1, central domain
WBP1, WBP2, GSG1L2, TMEM218, OGFOD2, SHISA3, SHISAL1, SHISAL2A -> Mixed, incl. Shisa family, and GRAM domain
TRMT1, FAM114A2, ZDHHC21, C3H7orf26, DCLRE1A, ZDHHC16, ZDHHC8, TANGO2, GOLGA1, ZDHHC5, DGCR2, GOLGA3, EVI5, GOLGA2, RAB19, NHLRC2, ENSMMUP00000045737, PLEKHS1, CSNKA2IP, ABHD17A, USP6NL, ZDHHC6, ZDHHC1, ZNF74, ZDHHC4, GOLGA7, CCDC186, GOLGA7B, TECTB, NBPF1, ZDHHC3, ABHD17C, ENSMMUP00000079308, CEMIP2 -> Mixed, incl. Protein palmitoylation, and Protein depalmitoylation
TRMT1, ZDHHC8, TANGO2, GOLGA1, ZDHHC5, DGCR2, GOLGA3, EVI5, GOLGA2, RAB19, CSNKA2IP, USP6NL, ZDHHC1, ZNF74, GOLGA7, GOLGA7B, NBPF1, ZDHHC3 -> Mixed, incl. peptidyl-L-cysteine S-palmitoylation, and Met-10+ like-protein
TRMT1, GOLGA1, ZDHHC5, GOLGA3, EVI5, GOLGA2, RAB19, USP6NL, ZDHHC1, GOLGA7, GOLGA7B, NBPF1, ZDHHC3 -> Mixed, incl. Golgin subfamily A member 7/ERF4 family, and DHHC palmitoyltransferase
GOLGA1, GOLGA3, EVI5, GOLGA2, GOLGA7B, NBPF1 -> Mixed, incl. Extrinsic component of Golgi membrane, and Golgin subfamily A member 7/ERF4 family
TRMT1, ZDHHC5, ZDHHC1, GOLGA7, ZDHHC3 -> DHHC palmitoyltransferase, and Met-10+ like-protein
ZDHHC8, TANGO2, DGCR2, CSNKA2IP, ZNF74 -> Mixed, incl. HDL assembly, and VWFC domain
ASPM, DLGAP5, CENPF, CENPE, CEP55 -> Mitotic chromosome movement towards spindle pole, and TSG101 and ALIX binding domain of CEP55
FAM114A2, ZDHHC21, C3H7orf26, DCLRE1A, ZDHHC16, NHLRC2, ENSMMUP00000045737, PLEKHS1, ABHD17A, ZDHHC6, ZDHHC4, CCDC186, TECTB, ABHD17C, ENSMMUP00000079308, CEMIP2 -> Mixed, incl. Protein depalmitoylation, and Palmitoyltransferase, DHHC domain
ZDHHC21, ZDHHC16, ENSMMUP00000045737, ABHD17A, ABHD17C, ENSMMUP00000079308 -> Protein depalmitoylation, and Regulation of leukocyte adhesion to arterial endothelial cell
HNRNPLL, ADNP, SETBP1, CAMKMT, USP34, NSD1, SMYD2, SETD2, CHD8, CCSER1, PRDM2, ASH1L, L3MBTL1, POLM, KMT5A, ZNF470, KMT5C, TCF20, ANKRD11, KMT5B -> Mixed, incl. Histone methyltransferase activity (H4-K20 specific), and Histone H3-K36 dimethylation
NHLRC2, PLEKHS1, ZDHHC6, CCDC186, TECTB -> Mixed, incl. Thioredoxin-like, and Positive regulation of mitochondrial fusion
HNRNPLL, ADNP, SETBP1, USP34, SETD2, CHD8, CCSER1, ASH1L, TCF20, ANKRD11, KMT5B -> Mixed, incl. Histone H3-K36 dimethylation, and Suv4-20 family, animal
MBD6, GIMAP4, NECAB1, CDADC1, CMTM5, PHF7, TDRD10, ZDHHC19, ENTPD7, PCOLCE2, TCP11, RFLNA, GIMAP1, LOC100428304, GIMAP6, DENND3, FAM110A, BNC2, AADACL3, SARNP, H1-1, TBATA, ENSMMUP00000068708, GIMAP8, ZNF385C, C17orf67, ZDHHC18 -> Mixed, incl. GTPase GIMA/IAN/Toc, and peptidyl-L-cysteine S-palmitoylation
MBD6, GIMAP4, NECAB1, CDADC1, CMTM5, ZDHHC19, ENTPD7, PCOLCE2, GIMAP1, LOC100428304, GIMAP6, DENND3, FAM110A, SARNP, TBATA, ENSMMUP00000068708, GIMAP8, ZNF385C, ZDHHC18 -> Mixed, incl. GTPase GIMA/IAN/Toc, and CTPase activity
MBD6, NECAB1, CDADC1, CMTM5, ZDHHC19, ENTPD7, PCOLCE2, DENND3, FAM110A, TBATA, ENSMMUP00000068708, ZDHHC18 -> Mostly uncharacterized, incl. CTPase activity, and Protein TBATA-like
NECAB1, CDADC1, CMTM5, ZDHHC19, ENTPD7, PCOLCE2 -> Mixed, incl. CTPase activity, and Perinucleolar compartment
HNRNPLL, ADNP, USP34, SETD2, CHD8, ASH1L -> Mixed, incl. Histone H3-K36 dimethylation, and ADNP, zinc finger domain
GIMAP4, GIMAP1, GIMAP6, SARNP, GIMAP8 -> GTPase GIMA/IAN/Toc
PHF7, TDRD10, TCP11, AADACL3, H1-1 -> Mixed, incl. Nitrogen utilization, and PHF7/G2E3, ePHD domain
LBH, EI24, TSHZ2, CLEC18A, TBRG1, GDPD5, GARNL3, G7MFN1_MACMU, TSKU, BARX2, C2H3orf80, C2CD4B, PHOX2A, ENSMMUP00000074031, C2CD4A, ZSCAN2 -> Mixed, incl. Protein LBH, and C2 calcium-dependent domain-containing protein 4
GDPD5, BARX2, C2H3orf80, C2CD4B, PHOX2A, C2CD4A -> Mixed, incl. C2 calcium-dependent domain-containing protein 4, and Oculomotor nerve formation
LBH, TSHZ2, G7MFN1_MACMU, TSKU, ZSCAN2 -> Protein LBH, and Positive regulation of hair cycle
MRS2, TRIM15, CLEC12B, TRIM24, TRIM8, NIPAL3, TRIM11, TRIM23, TRIM3, LOC717486, TRIM47, LOC106993426, DTX4, TRIM9, AMZ2, PDZD3, TRIM6, TRIM65, TRIM56, DTX2, TRIM29, TRIM69, TRIM42, TRIM54, TRIM68, NLRP4, ZNF878, TRIM52, DDX41, RNF5, TRIM46, TRIM37, TRIM55, HSF5, RNF26, RNF207, GIMD1, ZNF770, SMARCAD1, TRIM66, TRIM14, TRIM62, SPRYD7, TRIM38, USP27X, TRIM41, TRIM40, PHOX2B, TRIM33, TRIM13, ABITRAM, ZNF670, TRIM44, OR52B6, LRRFIP1, ZNF287, TRIM32, SMIM17, SLC41A2 -> Mixed, incl. B-box-type zinc finger, and IRF3-mediated induction of type I IFN
TRIM15, TRIM24, TRIM8, TRIM11, TRIM23, TRIM3, TRIM47, LOC106993426, DTX4, TRIM9, TRIM6, TRIM65, TRIM56, DTX2, TRIM29, TRIM69, TRIM42, TRIM54, TRIM68, NLRP4, ZNF878, TRIM52, DDX41, RNF5, TRIM46, TRIM37, TRIM55, RNF26, ZNF770, SMARCAD1, TRIM66, TRIM14, TRIM62, TRIM38, USP27X, TRIM41, TRIM40, PHOX2B, TRIM33, ZNF670, TRIM44, OR52B6, LRRFIP1, ZNF287, TRIM32 -> B-box-type zinc finger, and IRF3-mediated induction of type I IFN
TRIM15, TRIM24, TRIM8, TRIM23, TRIM3, TRIM47, LOC106993426, TRIM9, TRIM6, TRIM65, TRIM56, TRIM29, TRIM69, TRIM42, TRIM54, TRIM68, ZNF878, TRIM52, DDX41, RNF5, TRIM46, TRIM37, TRIM55, RNF26, ZNF770, SMARCAD1, TRIM66, TRIM14, TRIM62, TRIM38, USP27X, TRIM41, TRIM40, TRIM33, ZNF670, TRIM44, OR52B6, LRRFIP1, ZNF287, TRIM32 -> B-box-type zinc finger, and LRRFIP family
TRIM15, TRIM8, TRIM23, TRIM3, TRIM47, LOC106993426, TRIM9, TRIM6, TRIM65, TRIM56, TRIM29, TRIM69, TRIM42, TRIM54, TRIM68, TRIM52, DDX41, RNF5, TRIM46, TRIM37, TRIM55, RNF26, TRIM66, TRIM14, TRIM62, TRIM38, USP27X, TRIM41, TRIM40, TRIM44, OR52B6, LRRFIP1, TRIM32 -> B-box-type zinc finger, and LRRFIP family
TRIM15, TRIM8, TRIM23, TRIM3, TRIM47, TRIM9, TRIM56, TRIM29, TRIM69, TRIM42, TRIM68, DDX41, RNF5, TRIM46, TRIM37, RNF26, TRIM66, TRIM14, TRIM62, TRIM38, TRIM41, TRIM44, LRRFIP1, TRIM32 -> B-box-type zinc finger, and LRRFIP family
TRIM8, TRIM23, TRIM3, TRIM47, TRIM9, TRIM68, TRIM46, TRIM37, TRIM66, TRIM14, TRIM62, TRIM41, TRIM44 -> B-box, C-terminal, and Negative regulation of viral transcription
TRIM8, TRIM23, TRIM66, TRIM41, TRIM44 -> B-box, C-terminal, and Cellular response to muramyl dipeptide
SETBP1, CCSER1, TCF20, ANKRD11, KMT5B -> Mixed, incl. Suv4-20 family, animal, and Serine-rich coiled-coil domain-containing protein
TRIM56, TRIM29, RNF5, RNF26, TRIM38, TRIM32 -> Mixed, incl. TRIM45/56/19, and Actin modification
LOC106993426, TRIM6, TRIM54, TRIM52, TRIM55, OR52B6 -> COS domain, and B-Box-type zinc finger
TRIM24, ZNF770, SMARCAD1, TRIM33, ZNF287 -> B-Box C-terminal domain, and Histone H4 deacetylation
